Organism: Tarenaya hassleriana
Source: MapMan bin assignment (PLAZA 5.0)

Genes assigned to this bin (1):
- THA.LOC104812468

MapMan bin: Lipid metabolism > lipid degradation > glycerol metabolism > glycerol kinase
Identifier: 5.7.4.2
Parent bin: Lipid metabolism > lipid degradation > glycerol metabolism
